# Usp49
Organism: Mus musculus (translated from human by orthology)
Evidence: text mining, prediction, high-throughput screens or automatic expansion of pathway diagrams; not curated as such by hand
Identifier: Q6P9L4
Protein name: Ubiquitin carboxyl-terminal hydrolase 49

Text-mined or predicted regulation:
1. Transcription factors without a cited paper, each regulates transcription of Usp49: Cebpa, Ctcf, E2f4, Egr1, Ets1, Fos, Foxa1, Gata2, Gata3, Hnf4a, Mitf, Prdm14, Sox2, Stat1, Tp53 [PAZAR, DoRothEA confidence D]; Nfyb [ReMap, DoRothEA confidence D]